Organism: Wansuia hejianensis. Proteins placed by automatic annotation (unreviewed entries).

Sub-pathway: L-homoserine from L-aspartate
Step 1 of 3: aspartate kinase (EC 2.7.2.4). Genes: H9Q79_05555 (A0A7G9GHZ4)
  L-aspartate + ATP = 4-phospho-L-aspartate + ADP [RHEA:23776]
Step 3 of 3: homoserine dehydrogenase (EC 1.1.1.3). Genes: H9Q79_15060 (A0A7G9GBK8), H9Q79_02170 (A0A7G9GE92)
  L-homoserine + NADP(+) = L-aspartate 4-semialdehyde + NADPH + H(+) [RHEA:15761]

Sub-pathway: O-acetyl-L-homoserine from L-homoserine
Step 1 of 1: homoserine O-acetyltransferase (EC 2.3.1.31). Genes: metA (H9Q79_06370, A0A7G9GGH0)
  L-homoserine + acetyl-CoA = O-acetyl-L-homoserine + CoA [RHEA:13701]

Pathway: L-methionine biosynthesis via de novo pathway (amino-acid biosynthesis) in Wansuia hejianensis.
